# Solute transport > carrier-mediated transport > BART superfamily > AEC family > auxin efflux transporter (PIN)

Organism: Populus trichocarpa
Source: MapMan bin assignment (PLAZA 5.0)

Genes assigned to this bin (15):
- LOC18096183 (auxin efflux carrier component 6)
- LOC18104243 (auxin efflux carrier component 5)
- LOC18107295 (probable auxin efflux carrier component 8)
- LOC7459217 (auxin efflux carrier component 5)
- LOC7462016 (auxin efflux carrier component 3)
- LOC7463049 (probable auxin efflux carrier component 8)
- LOC7464092 (probable auxin efflux carrier component 1b)
- LOC7470539 (auxin efflux carrier component 2)
- LOC7474822 (probable auxin efflux carrier component 1c)
- LOC7475532 (auxin efflux carrier component 3)
- LOC7479666 (probable auxin efflux carrier component 1b)
- LOC7484052 (auxin efflux carrier component 2)
- LOC7486726 (probable auxin efflux carrier component 1c)
- LOC7488396 (auxin efflux carrier component 3)
- LOC7492445 (auxin efflux carrier component 6)

Identifier: 24.2.5.2.1
Parent bin: Solute transport > carrier-mediated transport > BART superfamily > AEC family
